Tyrosine metabolism in Bacillus cereus FORC 005
Subsystem of AGORA2 Bacillus cereus FORC 005, a genome-scale metabolic model of Bacillus cereus FORC 005, version 2.01. It holds 6 reactions and 9 genes.

1. 3-Hydroxyphenylacetate,NADH:oxygen oxidoreductase (3-hydroxylating) (3HPHACOX), EC 1.14.13.3
   3-Hydroxyphenylacetate + H+ + NADH + O2 => (3,4-dihydroxyphenyl)acetate + H2O + NAD+  (cytosol)
   Genes: Bacillus_cereus_FORC_005__.RAST.CDS.2494
   MetaNetX MNXR15304

2. 4-hydroxyphenylacetate,nadh[c]:oxygen oxidoreductase (3-hydroxylating) (4HP34DHPD), EC 1.14.13.3
   4-hydroxyphenylacetate + H+ + NADH + O2 => (3,4-dihydroxyphenyl)acetate + H2O + NAD+  (cytosol)
   Genes: Bacillus_cereus_FORC_005__.RAST.CDS.2494
   MetaNetX MNXR72011

3. prephenate dehydrogenase (PPND), EC 1.3.1.12
   NAD+ + Prephenate => 3-(4-hydroxyphenyl)pyruvate + CO2 + NADH  (cytosol)
   Genes: Bacillus_cereus_FORC_005__.RAST.CDS.2923
   MetaNetX MNXR4402

4. 4-Hydroxyphenylpyruvate:Oxygen Oxidoreductase (34HPPOR), EC 1.13.11.27
   3-(4-hydroxyphenyl)pyruvate + O2 => CO2 + homogentisate  (cytosol)
   Genes: Bacillus_cereus_FORC_005__.RAST.CDS.226
   Rhea 16192; KEGG R02521; MetaNetX MNXR94843

5. Tyrosine Transaminase (TYRTA), EC 2.6.1.1, 2.6.1.5, 2.6.1.57, 2.6.1.9
   2-Oxoglutarate + L-tyrosine <=> 3-(4-hydroxyphenyl)pyruvate + L-glutamate  (cytosol)
   Genes: (Bacillus_cereus_FORC_005__.RAST.CDS.1491 or Bacillus_cereus_FORC_005__.RAST.CDS.3724 or Bacillus_cereus_FORC_005__.RAST.CDS.1941 or Bacillus_cereus_FORC_005__.RAST.CDS.3033) or Bacillus_cereus_FORC_005__.RAST.CDS.1491 or ((Bacillus_cereus_FORC_005__.RAST.CDS.2924 or Bacillus_cereus_FORC_005__.RAST.CDS.1464) and (Bacillus_cereus_FORC_005__.RAST.CDS.2924 or Bacillus_cereus_FORC_005__.RAST.CDS.1464))
   KEGG R00734; MetaNetX MNXR105000

6. PrephenateNADP+ oxidoreductase(decarboxylating) (PPND2), EC 1.3.1.13
   NADP+ + Prephenate => 3-(4-hydroxyphenyl)pyruvate + CO2 + NADPH  (cytosol)
   Genes: Bacillus_cereus_FORC_005__.RAST.CDS.2923
   MetaNetX MNXR4403

Genes: Bacillus_cereus_FORC_005__.RAST.CDS.226, Bacillus_cereus_FORC_005__.RAST.CDS.2494, Bacillus_cereus_FORC_005__.RAST.CDS.2923, Bacillus_cereus_FORC_005__.RAST.CDS.1491, Bacillus_cereus_FORC_005__.RAST.CDS.3724, Bacillus_cereus_FORC_005__.RAST.CDS.1941, Bacillus_cereus_FORC_005__.RAST.CDS.3033, Bacillus_cereus_FORC_005__.RAST.CDS.2924, Bacillus_cereus_FORC_005__.RAST.CDS.1464